EMBL GEMs Halomonas halodenitrificans DSM 735: Pentose phosphate pathway
Organism: Halomonas halodenitrificans DSM 735
11 reactions and 9 genes.
The model file names no subsystems; reactions are grouped by the subsystem or pathway that their identifiers have in BiGG, VMH, KEGG or MetaCyc, so a group may be only a fragment of its pathway.

1. Glucose 6-phosphate dehydrogenase (G6PDH2r), EC 1.1.1.49
   D-Glucose 6-phosphate + NADP+ <-> 6-phospho-D-glucono-1,5-lactone + H+ + NADPH  (cytosol)
   Genes: WP_027961357.1

2. 6-phosphogluconolactonase (PGL), EC 3.1.1.31
   6-phospho-D-glucono-1,5-lactone + H2O -> 6-Phospho-D-gluconate + H+  (cytosol)
   Genes: WP_027961356.1

3. 6-phosphogluconate dehydratase (EDD), EC 4.2.1.12
   6-Phospho-D-gluconate -> 2-Dehydro-3-deoxy-D-gluconate 6-phosphate + H2O  (cytosol)
   Genes: WP_027961341.1

4. 2-dehydro-3-deoxy-phosphogluconate aldolase (EDA), EC 4.1.2.55
   2-Dehydro-3-deoxy-D-gluconate 6-phosphate -> Glyceraldehyde 3-phosphate + Pyruvate  (cytosol)
   Genes: WP_027961355.1

5. Transaldolase (TALA), EC 2.2.1.2
   Glyceraldehyde 3-phosphate + Sedoheptulose 7-phosphate <-> D-Erythrose 4-phosphate + D-Fructose 6-phosphate  (cytosol)
   Genes: WP_027962777.1

6. Transketolase (TKT2), EC 2.2.1.1
   D-Erythrose 4-phosphate + D-Xylulose 5-phosphate <-> D-Fructose 6-phosphate + Glyceraldehyde 3-phosphate  (cytosol)
   Genes: WP_027960777.1

7. Transketolase (TKT1), EC 2.2.1.1
   Alpha-D-Ribose 5-phosphate + D-Xylulose 5-phosphate <-> Glyceraldehyde 3-phosphate + Sedoheptulose 7-phosphate  (cytosol)
   Genes: WP_027960777.1

8. Glucose 6 phosphate isomerase (G6PI), EC 5.3.1.9
   D-Glucose 6-phosphate <-> Beta D glucose 6 phosphate  (cytosol)
   Genes: WP_027961350.1

9. Beta-D-Glucose-6-phosphate NADP+ 1-oxoreductase (G6PBDH), EC 1.1.1.49
   NADP+ + Beta D glucose 6 phosphate -> 6-phospho-D-glucono-1,5-lactone + H+ + NADPH  (cytosol)
   Genes: WP_027961357.1

10. Ribose-5-phosphate isomerase (RPI), EC 5.3.1.6
   Alpha-D-Ribose 5-phosphate <-> D-Ribulose 5-phosphate  (cytosol)
   Genes: WP_027960533.1

11. Ribulose 5-phosphate 3-epimerase (RPE), EC 5.1.3.1
   D-Ribulose 5-phosphate <-> D-Xylulose 5-phosphate  (cytosol)
   Genes: WP_027961885.1

Genes: WP_027961355.1, WP_027961341.1, WP_027961357.1, WP_027961350.1, WP_027961356.1, WP_027961885.1, WP_027960533.1, WP_027962777.1, WP_027960777.1